Peptidoglycan biosynthesis in Candidatus Midichloria mitochondrii IricVA

Class: Cell wall biogenesis. Proteins placed by automatic annotation (unreviewed entries).

Member: D-alanine--D-alanine ligase (EC 6.3.2.4). Genes: ddlA (midi_01206, F7XUC3)
  2 D-alanine + ATP = D-alanyl-D-alanine + ADP + phosphate + H(+) [RHEA:11224]
Member: UDP-N-acetylmuramate dehydrogenase (EC 1.3.1.98). Genes: murB (midi_00746, F7XWI7)
  UDP-N-acetyl-alpha-D-muramate + NADP(+) = UDP-N-acetyl-3-O-(1-carboxyvinyl)-alpha-D-glucosamine + NADPH + H(+) [RHEA:12248]
Member: UDP-N-acetylmuramoyl-L-alanine--D-glutamate ligase (EC 6.3.2.9). Genes: mraY (midi_00431, F7XVN9)
  UDP-N-acetyl-alpha-D-muramoyl-L-alanine + D-glutamate + ATP = UDP-N-acetyl-alpha-D-muramoyl-L-alanyl-D-glutamate + ADP + phosphate + H(+) [RHEA:16429]
Member: UDP-N-acetylmuramate--L-alanine ligase (EC 6.3.2.8). Genes: murC (midi_00985, F7XTQ6)
  UDP-N-acetyl-alpha-D-muramate + L-alanine + ATP = UDP-N-acetyl-alpha-D-muramoyl-L-alanine + ADP + phosphate + H(+) [RHEA:23372]
Member: UDP-N-acetylmuramoyl-L-alanyl-D-glutamate--2,6-diaminopimelate ligase (EC 6.3.2.13). Genes: murE (midi_00217, F7XV36)
  UDP-N-acetyl-alpha-D-muramoyl-L-alanyl-D-glutamate + meso-2,6-diaminopimelate + ATP = UDP-N-acetyl-alpha-D-muramoyl-L-alanyl-gamma-D-glutamyl-meso-2,6-diaminopimelate + ADP + phosphate + H(+) [RHEA:23676]
Member: peptidoglycan glycosyltransferase (EC 2.4.99.28). Genes: mrcB (midi_01027, F7XTU7), mrcA (midi_00540, F7XVZ6)
  [GlcNAc-(1->4)-Mur2Ac(oyl-L-Ala-gamma-D-Glu-L-Lys-D-Ala-D-Ala)](n)-di-trans,octa-cis-undecaprenyl diphosphate + beta-D-GlcNAc-(1->4)-Mur2Ac(oyl-L-Ala-gamma-D-Glu-L-Lys-D-Ala-D-Ala)-di-trans,octa-cis-undecaprenyl diphosphate = [GlcNAc-(1->4)-Mur2Ac(oyl-L-Ala-gamma-D-Glu-L-Lys-D-Ala-D-Ala)](n+1)-di-trans,octa-cis-undecaprenyl diphosphate + di-trans,octa-cis-undecaprenyl diphosphate + H(+) [RHEA:23708]
Member: UDP-N-acetylmuramoyl-tripeptide--D-alanyl-D-alanine ligase (EC 6.3.2.10). Genes: murF (midi_00017, F7XUJ4)
  D-alanyl-D-alanine + UDP-N-acetyl-alpha-D-muramoyl-L-alanyl-gamma-D-glutamyl-meso-2,6-diaminopimelate + ATP = UDP-N-acetyl-alpha-D-muramoyl-L-alanyl-gamma-D-glutamyl-meso-2,6-diaminopimeloyl-D-alanyl-D-alanine + ADP + phosphate + H(+) [RHEA:28374]
Member: phospho-N-acetylmuramoyl-pentapeptide-transferase (EC 2.7.8.13). Genes: mraY (midi_00430, F7XVN8)
  UDP-N-acetyl-alpha-D-muramoyl-L-alanyl-gamma-D-glutamyl-meso-2,6-diaminopimeloyl-D-alanyl-D-alanine + di-trans,octa-cis-undecaprenyl phosphate = di-trans,octa-cis-undecaprenyl diphospho-N-acetyl-alpha-D-muramoyl-L-alanyl-D-glutamyl-meso-2,6-diaminopimeloyl-D-alanyl-D-alanine + UMP [RHEA:28386]
Member: undecaprenyldiphospho-muramoylpentapeptide beta-N-acetylglucosaminyltransferase (EC 2.4.1.227). Genes: murG (midi_01141, F7XU58)
  di-trans,octa-cis-undecaprenyl diphospho-N-acetyl-alpha-D-muramoyl-L-alanyl-D-glutamyl-meso-2,6-diaminopimeloyl-D-alanyl-D-alanine + UDP-N-acetyl-alpha-D-glucosamine = di-trans,octa-cis-undecaprenyl diphospho-[N-acetyl-alpha-D-glucosaminyl-(1->4)]-N-acetyl-alpha-D-muramoyl-L-alanyl-D-glutamyl-meso-2,6-diaminopimeloyl-D-alanyl-D-alanine + UDP + H(+) [RHEA:31227]
Other members. Genes: murJ (midi_00480, F7XVT8), dacC (midi_00838, F7XWS7)
